Phenylalanine metabolism in Pseudomonas sp. StFLB209
Subsystem of KBase model GCF_000829415.1, a genome-scale metabolic model of Pseudomonas sp. StFLB209. It holds 6 reactions and 10 genes.
The model file names no subsystems; reactions are grouped by the subsystem or pathway that their identifiers have in BiGG, VMH, KEGG or MetaCyc, so a group may be only a fragment of its pathway.

1. 2-phenylacetamide amidohydrolase (rxn01843_c0), EC 3.5.1.4
   H2O + H+ + 2-Phenylacetamide <-> NH3 + PACT  (cytosol)
   Genes: PSCI_RS02790 and PSCI_RS06515

2. Phenylacetate:CoA ligase (rxn01842_c0), EC 6.2.1.30
   ATP + CoA + PACT -> PPi + AMP + 2 H+ + Phenylacetyl-CoA  (cytosol)
   Genes: PSCI_RS17925

3. (S)-3-hydroxyacyl-CoA:NAD+ oxidoreductase (rxn04750_c0), EC 1.1.1.157, 1.1.1.35
   NAD + 4 H+ + (3S)-3-Hydroxyadipyl-CoA <-> NADH + 3-Oxoadipyl-CoA  (cytosol)
   Genes: PSCI_RS27515

4. 4-hydroxy-2-oxopentanoate pyruvate-lyase (acetaldehyde-forming) (rxn00540_c0), EC 4.1.3.39
   Pyruvate + Acetaldehyde <-> 4-Hydroxy-2-oxovalerate  (cytosol)
   Genes: PSCI_RS10415

5. L-Phenylalanine:2-oxoglutarate aminotransferase (rxn00493_c0), EC 2.6.1.1, 2.6.1.5, 2.6.1.57
   2-Oxoglutarate + L-Phenylalanine <-> L-Glutamate + Phenylpyruvate  (cytosol)
   Genes: (PSCI_RS19150 and PSCI_RS06810) or PSCI_RS14280 or PSCI_RS19150

6. Phenylpyruvate:oxygen oxidoreductase (hydroxylating,decarboxylating) (rxn00999_c0), EC 1.13.11.27
   O2 + Phenylpyruvate -> CO2 + 2-Hydroxyphenylacetate  (cytosol)
   Genes: PSCI_RS18050 and PSCI_RS19720

Genes: PSCI_RS02790, PSCI_RS06515, PSCI_RS18050, PSCI_RS19720, PSCI_RS17925, PSCI_RS27515, PSCI_RS10415, PSCI_RS19150, PSCI_RS06810, PSCI_RS14280